# Amino sugar and nucleotide sugar metabolism - Methylacidiphilum kamchatkense
KEGG pathway mkc00520
Organism: Methylacidiphilum kamchatkense (Prokaryotes > Bacteria > Verrucomicrobiota > Methylacidiphilum)
Derived from the reference map by orthology, which does not show that the pathway is active here.
Class: Metabolism > Carbohydrate metabolism

UDP-GlcNAc biosynthesis, prokaryotes, Fru-6P => UDP-GlcNAc (module M00909, complete in this genome)
1. D-Fructose 6-phosphate => D-Glucosamine 6-phosphate. L-Glutamine + D-Fructose 6-phosphate <=> L-Glutamate + D-Glucosamine 6-phosphate (R00768, EC 2.6.1.16). Catalysed by glutamine---fructose-6-phosphate transaminase (isomerizing): kam1_1961.
2. D-Glucosamine 6-phosphate <=> alpha-D-Glucosamine 1-phosphate. alpha-D-Glucosamine 1-phosphate <=> D-Glucosamine 6-phosphate (R02060, EC 5.4.2.10). Catalysed by phosphoglucosamine mutase: kam1_411.
3. alpha-D-Glucosamine 1-phosphate => N-Acetyl-alpha-D-glucosamine 1-phosphate. Acetyl-CoA + alpha-D-Glucosamine 1-phosphate <=> CoA + N-Acetyl-alpha-D-glucosamine 1-phosphate (R05332, EC 2.3.1.157). Catalysed by bifunctional UDP-N-acetylglucosamine pyrophosphorylase / glucosamine-1-phosphate N-acetyltransferase: kam1_1437.
4. N-Acetyl-alpha-D-glucosamine 1-phosphate => UDP-N-acetyl-alpha-D-glucosamine. UTP + N-Acetyl-alpha-D-glucosamine 1-phosphate <=> Diphosphate + UDP-N-acetyl-alpha-D-glucosamine (R00416, EC 2.7.7.23). Catalysed by bifunctional UDP-N-acetylglucosamine pyrophosphorylase / glucosamine-1-phosphate N-acetyltransferase: kam1_1437.

UDP-GlcA/GalA biosynthesis, UDP-Glc => UDP-GlcA => UDP-GalA (module M00999, complete in this genome)
1. UDP-glucose => UDP-glucuronate. UDP-glucose + H2O + 2 NAD+ <=> UDP-glucuronate + 2 NADH + 2 H+ (R00286, EC 1.1.1.22). Catalysed by UDPglucose 6-dehydrogenase: kam1_9.
2. UDP-glucuronate <=> UDP-D-galacturonate (R01385, EC 5.1.3.6). Catalysed by UDP-glucuronate 4-epimerase: kam1_469.

UDP-Glc biosynthesis, Glc => UDP-Glc (module M00549, partly present)
1. alpha-D-Glucose => alpha-D-Glucose 6-phosphate. ATP + alpha-D-Glucose <=> ADP + alpha-D-Glucose 6-phosphate (R01786, EC 2.7.1.2). Catalysed by glucokinase: kam1_312. Alternatively: Polyphosphate + alpha-D-Glucose <=> Polyphosphate + alpha-D-Glucose 6-phosphate (R02189, EC 2.7.1.63). Catalysed by polyphosphate glucokinase: kam1_1074, kam1_1075.
2. alpha-D-Glucose 6-phosphate <=> D-Glucose 1-phosphate. D-Glucose 1-phosphate <=> alpha-D-Glucose 6-phosphate (R00959, EC 5.4.2.2). Catalysed by phosphoglucomutase: kam1_185.
3. D-Glucose 1-phosphate <=> UDP-glucose. Reaction R00289. No gene is listed for this step.

GDP-Man biosynthesis, Fru-6P => GDP-Man (module M01000, partly present)
1. D-Fructose 6-phosphate <=> D-Mannose 6-phosphate. D-Mannose 6-phosphate <=> D-Fructose 6-phosphate (R00772, EC 5.3.1.8). Catalysed by mannose-6-phosphate isomerase: kam1_518.
2. D-Mannose 6-phosphate <=> D-Mannose 1-phosphate. Reaction R01818. No gene is listed for this step.
3. D-Mannose 1-phosphate <=> GDP-mannose. GTP + D-Mannose 1-phosphate <=> Diphosphate + GDP-mannose (R00885, EC 2.7.7.13). Catalysed by mannose-1-phosphate guanylyltransferase: kam1_528.

Further reactions
UDP-N-acetyl-alpha-D-glucosamine => UDP-N-acetyl-3-(1-carboxyvinyl)-D-glucosamine. Phosphoenolpyruvate + UDP-N-acetyl-alpha-D-glucosamine <=> UDP-N-acetyl-3-(1-carboxyvinyl)-D-glucosamine + Orthophosphate (R00660, EC 2.5.1.7). Catalysed by UDP-N-acetylglucosamine 1-carboxyvinyltransferase: kam1_583.
alpha-D-Galactose 1-phosphate <=> UDP-alpha-D-galactose. UDP-glucose + alpha-D-Galactose 1-phosphate <=> D-Glucose 1-phosphate + UDP-alpha-D-galactose (R00955, EC 2.7.7.12). Catalysed by UDPglucose--hexose-1-phosphate uridylyltransferase: kam1_379.
UDP-glucose <=> UDP-alpha-D-galactose (R00291, EC 5.1.3.2). Catalysed by UDP-glucose 4-epimerase: kam1_602.
N-Acetyl-D-glucosamine 6-phosphate => D-Glucosamine 6-phosphate. N-Acetyl-D-glucosamine 6-phosphate + H2O <=> D-Glucosamine 6-phosphate + Acetate (R02059, EC 3.5.1.25). Catalysed by N-acetylglucosamine-6-phosphate deacetylase: kam1_1527.
Chitobiose => N-Acetyl-D-glucosamine. Chitobiose + H2O <=> 2 N-Acetyl-D-glucosamine (R00022, EC 3.2.1.52). Catalysed by beta-N-acetylhexosaminidase: kam1_1772.
N-Acetylmuramic acid 6-phosphate <=> N-Acetyl-D-glucosamine 6-phosphate. (R)-Lactate + N-Acetyl-D-glucosamine 6-phosphate <=> N-Acetylmuramic acid 6-phosphate + H2O (R08555, EC 4.2.1.126). Catalysed by N-acetylmuramic acid 6-phosphate etherase: kam1_1729.
alpha-D-Glucose 6-phosphate <=> beta-D-Fructose 6-phosphate (R02740, EC 5.3.1.9). Catalysed by glucose-6-phosphate isomerase: kam1_1033.
alpha-D-Glucose 6-phosphate <=> D-Fructose 6-phosphate (R13199, EC 5.3.1.9). Catalysed by glucose-6-phosphate isomerase: kam1_1033.
D-Glucose 1-phosphate <=> ADP-glucose. ATP + D-Glucose 1-phosphate <=> Diphosphate + ADP-glucose (R00948, EC 2.7.7.27). Catalysed by glucose-1-phosphate adenylyltransferase: glgC (kam1_1962).
D-Glucose 1-phosphate <=> CDP-glucose. CTP + D-Glucose 1-phosphate <=> Diphosphate + CDP-glucose (R00956, EC 2.7.7.33). Catalysed by glucose-1-phosphate cytidylyltransferase: kam1_620.
D-Glucose 1-phosphate => dTDP-glucose. dTTP + D-Glucose 1-phosphate <=> Diphosphate + dTDP-glucose (R02328, EC 2.7.7.24). Catalysed by glucose-1-phosphate thymidylyltransferase: kam1_2043, kam1_2098.
GDP-mannose <=> GDP-L-galactose (R00889, EC 5.1.3.18). Catalysed by GDP-D-mannose 3', 5'-epimerase: kam1_2033.
GDP-mannose <=> GDP-L-gulose (R07672, EC 5.1.3.18). Catalysed by GDP-D-mannose 3', 5'-epimerase: kam1_2033.

Compounds on the reference map, across all species
UDP-glucose; D-Glucose; UDP-N-acetyl-alpha-D-glucosamine; UDP-alpha-D-galactose; D-Fructose 6-phosphate; D-Fructose; GDP-mannose; D-Glucose 1-phosphate; CMP-N-acetylneuraminate; N-Acetyl-D-glucosamine; D-Mannose; UDP-glucuronate; D-Xylose; UDP-D-xylose; D-Glucuronate; UDP-N-acetyl-D-galactosamine; D-Arabinose; L-Arabinose; alpha-D-Glucose; N-Acetylneuraminate; D-Mannose 6-phosphate; GDP-L-fucose; D-Glucosamine; D-Galacturonate; D-Glucosamine 6-phosphate; N-Acetyl-D-glucosamine 6-phosphate; GDP-glucose; alpha-D-Galactose 1-phosphate; Chitin; ADP-glucose; CDP-glucose; UDP-D-galacturonate; D-Mannose 1-phosphate; N-Acetyl-D-mannosamine; alpha-D-Glucose 6-phosphate; Pectin; Chitosan; UDP-L-arabinose; GDP-D-mannuronate; alpha-D-Galactose; Ferricytochrome b5; Ferrocytochrome b5; L-Fucose; UDP-N-acetylmuramate; N-Acetyl-D-galactosamine; UDP-N-acetyl-D-mannosamine; CDP-4-dehydro-6-deoxy-D-glucose; GDP-4-dehydro-6-deoxy-D-mannose; UDP-apiose; Chitobiose; CDP-abequose; UDP-L-rhamnose; GDP-L-galactose; 1,4-beta-D-Xylan; Arabinan; N-Acetylmuramate; GDP-6-deoxy-D-talose; L-Fucose 1-phosphate; GDP-6-deoxy-D-mannose; N-Glycoloyl-neuraminate; CDP-3,6-dideoxy-D-glucose; CDP-3,6-dideoxy-D-mannose; CMP-N-glycoloylneuraminate; UDP-alpha-D-galactofuranose; beta-L-Arabinose 1-phosphate; 1-Phospho-alpha-D-galacturonate; UDP-4-dehydro-6-deoxy-D-glucose; N-Acetyl-D-mannosamine 6-phosphate; CDP-4-dehydro-3,6-dideoxy-D-glucose; N-Acetyl-alpha-D-glucosamine 1-phosphate; UDP-N-acetyl-2-amino-2-deoxy-D-glucuronate; UDP-2-acetamido-4-dehydro-2,6-dideoxyglucose; UDP-2-acetamido-4-amino-2,4,6-trideoxy-alpha-D-glucose; UDP-N-acetyl-3-(1-carboxyvinyl)-D-glucosamine; D-Glucuronate 1-phosphate; D-Glucosaminide; alpha-D-Glucosamine 1-phosphate; UDP-N-acetyl-D-mannosaminouronate; N-Acetylneuraminate 9-phosphate; D-Galactosamine 6-phosphate; UDP-6-sulfoquinovose; UDP-N-acetyl-D-galactosaminuronic acid; GDP-L-gulose; UDP-L-Ara4N; UDP-L-Ara4FN; UDP-L-Ara4O; Undecaprenyl phosphate alpha-L-Ara4FN; Undecaprenyl phosphate alpha-L-Ara4N; alpha-D-Arabinopyranose 1-phosphate; N-Acetylmuramic acid 6-phosphate; GDP-D-arabinopyranose; CDP-4-dehydro-3,6-dideoxy-D-glucose epimer; CDP-ascarylose; UDP-4-keto-rhamnose; N-Acetyl-alpha-D-galactosamine 1-phosphate; UDP-L-arabinofuranose; UDP-2,3-diacetamido-2,3-dideoxy-alpha-D-glucuronate; UDP-2,3-diacetamido-2,3-dideoxy-alpha-D-mannuronate; 1,6-Anhydro-N-acetyl-beta-muramate; UDP-2-acetamido-2,6-dideoxy-beta-L-arabino-hexos-4-ulose; UDP-4-amino-4,6-dideoxy-N-acetyl-beta-L-altrosamine; UDP-2,4-bis(acetamido)-2,4,6-trideoxy-beta-L-altropyranose; 2,4-Bis(acetamido)-2,4,6-trideoxy-beta-L-altropyranose; Pseudaminic acid; CMP-pseudaminic acid; UDP-N,N'-diacetylbacillosamine; UDP-2-acetamido-3-amino-2,3-dideoxy-alpha-D-glucuronate; UDP-2-acetamido-2-deoxy-alpha-D-ribo-hex-3-uluronate; N,N'-Diacetyllegionaminate; CMP-N,N'-diacetyllegionaminate; 2,4-Diacetamido-2,4,6-trideoxy-D-mannopyranose; GDP-4-amino-4,6-dideoxy-alpha-D-mannose; GDP-4-acetamido-4,6-dideoxy-alpha-D-mannose; 3-Deoxy-D-glycero-D-galacto-non-2-ulopyranosonate; N-Acetylmuramic acid alpha-1-phosphate; 3-Deoxy-D-glycero-D-galacto-non-2-ulopyranosonate 9-phosphate; CMP-3-deoxy-D-glycero-D-galacto-non-2-ulopyranosonate; alpha-D-Galactosamine 1-phosphate

Modules complete in this genome
UDP-GlcNAc biosynthesis, prokaryotes, Fru-6P => UDP-GlcNAc (M00909)
UDP-GlcA/GalA biosynthesis, UDP-Glc => UDP-GlcA => UDP-GalA (M00999)

Related pathways
Glycolysis / Gluconeogenesis; Pentose and glucuronate interconversions; Fructose and mannose metabolism; Galactose metabolism; Ascorbate and aldarate metabolism; Starch and sucrose metabolism; Polyketide sugar unit biosynthesis; Acarbose and validamycin biosynthesis; Lipopolysaccharide biosynthesis; Peptidoglycan biosynthesis
